Pantothenate and CoA biosynthesis - Hyphomonas neptunium
KEGG pathway hne00770
Organism: Hyphomonas neptunium (Prokaryotes > Bacteria > Alphaproteobacteria > Hyphomonas)
The steps and any description are KEGG's general ones. This genome's genes are matched to them by orthology.
Class: Metabolism > Metabolism of cofactors and vitamins

## Coenzyme A biosynthesis, pantothenate => CoA (module M00120, complete in this genome)
1. Pantothenate => D-4'-Phosphopantothenate. ATP + Pantothenate <=> ADP + D-4'-Phosphopantothenate (R03018, EC 2.7.1.33). Catalysed by type III pantothenate kinase: HNE_1760.
2. D-4'-Phosphopantothenate => (R)-4'-Phosphopantothenoyl-L-cysteine. CTP + D-4'-Phosphopantothenate + L-Cysteine <=> CMP + Diphosphate + (R)-4'-Phosphopantothenoyl-L-cysteine (R04231, EC 6.3.2.5). Catalysed by phosphopantothenoylcysteine decarboxylase / phosphopantothenate---cysteine ligase: coaBC (HNE_3268).
3. (R)-4'-Phosphopantothenoyl-L-cysteine => Pantetheine 4'-phosphate. (R)-4'-Phosphopantothenoyl-L-cysteine <=> Pantetheine 4'-phosphate + CO2 (R03269, EC 4.1.1.36). Catalysed by phosphopantothenoylcysteine decarboxylase / phosphopantothenate---cysteine ligase: coaBC.
4. Pantetheine 4'-phosphate <=> Dephospho-CoA. ATP + Pantetheine 4'-phosphate <=> Diphosphate + Dephospho-CoA (R03035, EC 2.7.7.3). Catalysed by pantetheine-phosphate adenylyltransferase: coaD (HNE_2759).
5. Dephospho-CoA => CoA. ATP + Dephospho-CoA <=> ADP + CoA (R00130, EC 2.7.1.24). Catalysed by dephospho-CoA kinase: coaE (HNE_0004).

## Pantothenate biosynthesis, valine/L-aspartate => pantothenate (module M00119, partly present)
1. L-Valine <=> 3-Methyl-2-oxobutanoic acid. L-Valine + 2-Oxoglutarate <=> 3-Methyl-2-oxobutanoic acid + L-Glutamate (R01214, EC 2.6.1.42). Catalysed by branched-chain amino acid aminotransferase: HNE_2367, ilvE (HNE_3091), HNE_3205.
2. 3-Methyl-2-oxobutanoic acid => 2-Dehydropantoate. 5,10-Methylenetetrahydrofolate + 3-Methyl-2-oxobutanoic acid + H2O <=> Tetrahydrofolate + 2-Dehydropantoate (R01226, EC 2.1.2.11). Catalysed by 3-methyl-2-oxobutanoate hydroxymethyltransferase: panB (HNE_0771).
3. 2-Dehydropantoate <=> (R)-Pantoate. Reaction R02472. No gene is listed for this step.
4. New starting compound: L-Aspartate => beta-Alanine. L-Aspartate <=> beta-Alanine + CO2 (R00489, EC 4.1.1.11). Catalysed by aspartate 1-decarboxylase: panD (HNE_1379).
5. (R)-Pantoate + beta-Alanine => Pantothenate. ATP + (R)-Pantoate + beta-Alanine <=> AMP + Diphosphate + Pantothenate (R02473, EC 6.3.2.1). Catalysed by pantoate--beta-alanine ligase: panC (HNE_1126).

## Further reactions
* 3-Aminopropanal => beta-Alanine. 3-Aminopropanal + NAD+ + H2O <=> beta-Alanine + NADH + H+ (R00904, EC 1.2.1.3). Catalysed by aldehyde dehydrogenase (NAD+): HNE_3109.
* Pantetheine 4'-phosphate <=> Dephospho-CoA. Dephospho-CoA + H2O <=> Pantetheine 4'-phosphate + AMP (R03036, EC 3.6.1.9). Catalysed by nucleoside triphosphate diphosphatase: HNE_2004.
* CoA + Apo-[acyl-carrier protein] => Acyl-carrier protein + Adenosine 3',5'-bisphosphate. CoA + Apo-[acyl-carrier protein] <=> Adenosine 3',5'-bisphosphate + Acyl-carrier protein (R01625, EC 2.7.8.7, 2.7.8.-). Catalysed by holo-[acyl-carrier protein] synthase: HNE_0876; 4'-phosphopantetheinyl transferase: HNE_2045.
* Pyruvate => (S)-2-Acetolactate. (S)-2-Acetolactate + CO2 <=> 2 Pyruvate (R00226, EC 2.2.1.6). Catalysed by acetolactate synthase I/II/III large subunit: ilvB (HNE_0451), HNE_0865, HNE_2213, HNE_2501; acetolactate synthase I/III small subunit: ilvN (HNE_0449).
* (S)-2-Acetolactate => (R)-2,3-Dihydroxy-3-methylbutanoate. (R)-2,3-Dihydroxy-3-methylbutanoate + NADP+ <=> (S)-2-Acetolactate + NADPH + H+ (R04439, EC 1.1.1.86). Catalysed by ketol-acid reductoisomerase: ilvC (HNE_0447).
* (R)-2,3-Dihydroxy-3-methylbutanoate => 3-Methyl-2-oxobutanoic acid. (R)-2,3-Dihydroxy-3-methylbutanoate <=> 3-Methyl-2-oxobutanoic acid + H2O (R04441, EC 4.2.1.9). Catalysed by dihydroxy-acid dehydratase: ilvD (HNE_1411).
* Pantetheine => Pantetheine 4'-phosphate. ATP + Pantetheine <=> ADP + Pantetheine 4'-phosphate (R02971, EC 2.7.1.33). Catalysed by type III pantothenate kinase: HNE_1760.
* N-((R)-Pantothenoyl)-L-cysteine => (R)-4'-Phosphopantothenoyl-L-cysteine. ATP + N-((R)-Pantothenoyl)-L-cysteine <=> ADP + (R)-4'-Phosphopantothenoyl-L-cysteine (R04391, EC 2.7.1.33). Catalysed by type III pantothenate kinase: HNE_1760.

## Modules complete in this genome
* Valine/isoleucine biosynthesis, pyruvate => valine / 2-oxobutanoate => isoleucine (M00019)
* Coenzyme A biosynthesis, pantothenate => CoA (M00120)
